Pentose phosphate pathway in Buchnera aphidicola (Cinara tujafilina)

Class: Carbohydrate degradation. Proteins placed by automatic annotation (unreviewed entries).

Sub-pathway: D-ribose 5-phosphate from D-ribulose 5-phosphate (non-oxidative stage)
Step 1 of 1: ribose-5-phosphate isomerase (EC 5.3.1.6). Genes: rpiA (BCTU_273, F7WZV0)
  aldehydo-D-ribose 5-phosphate = D-ribulose 5-phosphate [RHEA:14657]

Sub-pathway: D-glyceraldehyde 3-phosphate and beta-D-fructose 6-phosphate from D-ribose 5-phosphate and D-xylulose 5-phosphate (non-oxidative stage)
Step 2 of 3: transaldolase (EC 2.2.1.2). Genes: talA (BCTU_058, F7WZ00)
  D-sedoheptulose 7-phosphate + D-glyceraldehyde 3-phosphate = D-erythrose 4-phosphate + beta-D-fructose 6-phosphate [RHEA:17053]

Sub-pathway: D-ribulose 5-phosphate from D-glucose 6-phosphate (oxidative stage)
Step 3 of 3: phosphogluconate dehydrogenase (NADP(+)-dependent, decarboxylating) (EC 1.1.1.44). Genes: gnd (BCTU_072, F7WZ14)
  6-phospho-D-gluconate + NADP(+) = D-ribulose 5-phosphate + CO2 + NADPH [RHEA:10116]
